A KEGG organism pathway
Organism: Panthera tigris altaica (Amur tiger) (Eukaryotes > Animals > Mammals > Carnivora)
Genes are placed on KEGG's reference pathway by orthology. The organism may not use every step.

[Genes]
- MCM5 (102948512): minichromosome maintenance complex component 5 [K02209; EC 5.6.2.3]
- MCM7 (102959810): minichromosome maintenance complex component 7 [K02210; EC 5.6.2.3]
- MCM4 (102959870): minichromosome maintenance complex component 4 [K02212; EC 5.6.2.3]
- POLA1 (102950015): DNA polymerase alpha 1, catalytic subunit [K02320; EC 2.7.7.7]
- POLA2 (102951427): DNA polymerase alpha subunit B [K02321]
- POLE (102961044): DNA polymerase epsilon, catalytic subunit [K02324; EC 2.7.7.7]
- POLE2 (102958522): DNA polymerase epsilon 2, accessory subunit [K02325; EC 2.7.7.7]
- POLE3 (102953930): DNA polymerase epsilon 3, accessory subunit [K02326; EC 2.7.7.7]
- POLD1 (102948664): DNA polymerase delta 1, catalytic subunit [K02327; EC 2.7.7.7]
- POLD2 (102966007): DNA polymerase delta subunit 2 [K02328]
- MCM2 (102968547): minichromosome maintenance complex component 2 [K02540; EC 5.6.2.3]
- MCM3 (102957011): minichromosome maintenance complex component 3 [K02541; EC 5.6.2.3]
- MCM6 (102953394): minichromosome maintenance complex component 6 [K02542; EC 5.6.2.3]
- PRIM1 (102971490): primase (DNA) subunit 1 [K02684; EC 2.7.7.102]
- PRIM2 (102968531): DNA primase large subunit [K02685]
- SSBP1 (102966289): single-strand DNA-binding protein [K03111]
- RNASEH1 (102951184): ribonuclease H1 [K03469; EC 3.1.26.4]
- POLD3 (102957102): DNA polymerase delta 3, accessory subunit [K03504]
- POLD4 (102949072): DNA polymerase delta subunit 4 [K03505]
- FEN1 (102953147): flap endonuclease-1 [K04799; EC 3.1.-.-]
- PCNA (102966189): proliferating cell nuclear antigen [K04802]
- RPA1 (102950241): replication protein A1 [K07466]
- RPA2 (102954923): replication factor A2 [K10739]
- RPA3 (102963726): replication factor A3 [K10740]
- RPA4 (102970177): replication factor A4 [K10741]
- DNA2 (102959831): DNA replication helicase/nuclease 2 [K10742; EC 5.6.2.3, 3.1.-.-]
- RNASEH2A (102955880): ribonuclease H2 subunit A [K10743; EC 3.1.26.4]
- RNASEH2B (102971186): ribonuclease H2 subunit B [K10744]
- RNASEH2C (102971824): ribonuclease H2 subunit C [K10745]
- LIG1 (102958578): DNA ligase 1 [K10747; EC 6.5.1.1, 6.5.1.6, 6.5.1.7]
- RFC1 (102958631): replication factor C subunit 1 [K10754]
- RFC4 (102958082): replication factor C subunit 4 [K10755]
- RFC2 (102962091): replication factor C subunit 2 [K10755]
- RFC5 (102964121): replication factor C subunit 5 [K10756]
- RFC3 (102967482): replication factor C subunit 3 [K10756]

The pathway described above: DNA replication - Panthera tigris altaica (Amur tiger)
KEGG pathway ptg03030
Class: Genetic Information Processing > Replication and repair
